Proteasomal Pup-dependent pathway in Amycolatopsis vancoresmycina DSM 44592

Class: Protein degradation. Proteins placed by automatic annotation (unreviewed entries).

Other members. Genes: prcB (H480_12377, R1GA24), pup (H480_12382, R1ICV0)
